RNA biosynthesis > RNA polymerase II-dependent transcription > RNA polymerase-II phosphorylation/dephosphorylation > group-I phosphatase
Chenopodium quinoa, MapMan bin assignment (PLAZA 5.0)

Identifier: 15.3.2.2
Parent bin: RNA biosynthesis > RNA polymerase II-dependent transcription > RNA polymerase-II phosphorylation/dephosphorylation

Genes assigned to this bin (3):
- LOC110686587 (RNA polymerase II C-terminal domain phosphatase-like 2)
- LOC110693587 (RNA polymerase II C-terminal domain phosphatase-like 1)
- LOC110706876 (RNA polymerase II C-terminal domain phosphatase-like 1)
